Pyruvate metabolism in Mammaliicoccus sciuri
Subsystem of 1296.67 (emmamglass/ProbioticsAndWomensHealth), a genome-scale metabolic model of Mammaliicoccus sciuri. It holds 13 reactions and 20 genes.
The model file names no subsystems; reactions are grouped by the subsystem or pathway that their identifiers have in BiGG, VMH, KEGG or MetaCyc, so a group may be only a fragment of its pathway.
The model names genes by KEGG entries, such as sscu:CEP64_13440. These are probably homologs, not this organism's own genes.

- L-Malate + NAD <-> NADH + CO2 + Pyruvate in the cytosol. 'malic' enzyme (EC 1.1.1.38, 1.1.1.39), encoded by sscu:CEP64_13440 or sscu:CEP64_04790.
- 2-Oxopropanal + H2O + NAD <-> NADH + Pyruvate + 2 H+ in the cytosol. Aldehyde Dehydrogenase (EC 1.2.1.22, 1.2.1.23, 1.2.1.3), encoded by sscu:CEP64_13875.
- NAD + D-Lactate <-> NADH + Pyruvate + H+ in the cytosol. D-Lactate Dehydrogenase (EC 1.1.1.28), encoded by sscu:CEP64_03975.
- O2 + Phosphate + Pyruvate + H+ -> Acetylphosphate + CO2 + H2O2 in the cytosol. Pyruvate:oxygen 2-oxidoreductase (phosphorylating) (EC 1.2.3.3), encoded by sscu:CEP64_03705.
- H2O + Acetylphosphate -> Phosphate + Acetate + H+ in the cytosol. Acylphosphatase (EC 3.6.1.7), encoded by sscu:CEP64_06290.
- ATP + Acetate -> Acetyl adenylate + PPi in the cytosol. ATP:acetate adenylyltransferase (EC 6.2.1.1), encoded by sscu:CEP64_00205 or sscu:CEP64_04610.
- CoA + Acetyl adenylate <-> AMP + Acetyl-CoA + H+ in the cytosol. Acetyl Adenylate:Coa Acetyltransferase (EC 6.2.1.1), encoded by sscu:CEP64_00205 or sscu:CEP64_04610.
- Acetyl-CoA + Propionate <-> Acetate + Propionyl-CoA in the cytosol. Acetyl-CoA:propanoate CoA-transferase (EC 2.8.3.1), encoded by sscu:CEP64_00180.
- NTP + Pyruvate <-> NDP + Phosphoenolpyruvate + H+ in the cytosol. NTP:pyruvate O2-phosphotransferase (EC 2.7.1.40), encoded by sscu:CEP64_04815.
- (R)-S-Lactoylglutathione + H2O <-> GSH + D-Lactate + H+ in the cytosol. Glyoxalase Ii (EC 3.1.2.6), encoded by asul:DFR86_10350 or slh:YH65_03670 or phx:KGNDJEFE_00345 or cfm:BJL90_07740 or haxi:HAALTHF_35130n or sscu:CEP64_05585.
- (R)-S-Lactoylglutathione <-> GSH + 2-Oxopropanal in the cytosol. (R)-S-Lactoylglutathione methylglyoxal-lyase (isomerizing) (EC 4.4.1.5), encoded by sscu:CEP64_02445 or cohn:KCTCHS21_57290.
- L-Lactaldehyde + H2O + NAD <-> NADH + 2 H+ + L-Lactate in the cytosol. (S)-lactaldehyde:NAD+ oxidoreductase (EC 1.2.1.-, 1.2.1.21, 1.2.1.22), encoded by sscu:CEP64_13875.
- FAD + L-Malate <-> Oxaloacetate + FADH2 in the cytosol. (S)-Malate:(acceptor) oxidoreductase (EC 1.1.5.4), encoded by sscu:CEP64_06520 or sscu:CEP64_00175.